# Chloroalkane and chloroalkene degradation - Cardiobacterium hominis
KEGG pathway chj00625
Organism: Cardiobacterium hominis (Prokaryotes > Bacteria > other Gammaproteobacteria > Cardiobacterium)
The steps and any description are KEGG's general ones. This genome's genes are matched to them by orthology.
Only part of this genome's gene assignments is listed here.
Class: Metabolism > Xenobiotics biodegradation and metabolism

Reactions
* trans-3-Chloro-2-propene-1-ol => trans-3-Chloroallyl aldehyde. trans-3-Chloro-2-propene-1-ol + NAD+ <=> trans-3-Chloroallyl aldehyde + NADH + H+ (R05233, EC 1.1.1.1). Catalysed by acetaldehyde dehydrogenase / alcohol dehydrogenase: adhE (NCTC10426_01232).
* cis-3-Chloro-2-propene-1-ol => cis-3-Chloroallyl aldehyde. cis-3-Chloro-2-propene-1-ol + NAD+ <=> cis-3-Chloroallyl aldehyde + NADH + H+ (R05234, EC 1.1.1.1). Catalysed by acetaldehyde dehydrogenase / alcohol dehydrogenase: adhE.
